Lipid IV(A) biosynthesis in Acinetobacter pragensis

Class: Glycolipid biosynthesis. Proteins placed by automatic annotation (unreviewed entries).

Sub-pathway: lipid IV(A) from (3R)-3-hydroxytetradecanoyl-[acyl-carrier-protein] and UDP-N-acetyl-alpha-D-glucosamine
Step 1 of 6: acyl-[acyl-carrier-protein]--UDP-N-acetylglucosamine O-acyltransferase (EC 2.3.1.129). Genes: lpxA (AZH43_05365, A0A151Y5X7)
  a (3R)-hydroxyacyl-[ACP] + UDP-N-acetyl-alpha-D-glucosamine = a UDP-3-O-[(3R)-3-hydroxyacyl]-N-acetyl-alpha-D-glucosamine + holo-[ACP] [RHEA:67812]
Step 2 of 6: UDP-3-O-acyl-N-acetylglucosamine deacetylase (EC 3.5.1.108). Genes: lpxC (AZH43_11000, A0A151Y2S7)
  a UDP-3-O-[(3R)-3-hydroxyacyl]-N-acetyl-alpha-D-glucosamine + H2O = a UDP-3-O-[(3R)-3-hydroxyacyl]-alpha-D-glucosamine + acetate [RHEA:67816]
Step 4 of 6: UDP-2,3-diacylglucosamine diphosphatase (EC 3.6.1.54). Genes: lpxH (AZH43_05510, A0A151Y660)
  UDP-2-N,3-O-bis[(3R)-3-hydroxytetradecanoyl]-alpha-D-glucosamine + H2O = 2-N,3-O-bis[(3R)-3-hydroxytetradecanoyl]-alpha-D-glucosaminyl 1-phosphate + UMP + 2 H(+) [RHEA:25213]
Step 6 of 6: tetraacyldisaccharide 4'-kinase (EC 2.7.1.130). Genes: lpxK (AZH43_09865, A0A151Y358)
  a lipid A disaccharide + ATP = a lipid IVA + ADP + H(+) [RHEA:67840]
